D-erythroascorbate biosynthesis in Pisolithus microcarpus 441

Class: Cofactor biosynthesis. Proteins placed by automatic annotation (unreviewed entries).

Other members. Genes: PISMIDRAFT_116515 (A0A0C9Z3W0)
